Organism: Triticum dicoccoides
Source: MapMan bin assignment (PLAZA 5.0)

Genes assigned to this bin (8):
LOC119362721, TRIDC2BG027390, TRIDC5AG049950, TRIDC5BG053880, TRIDC2AG023210, TRIDC4BG048380, LOC119353559, TRIDC4AG002980

MapMan bin: Chromatin organisation > DNA methylation > RNA-directed DNA methylation (RdDM) pathway > DNA methylation accessory complex (DDR) > component DRD1
Identifier: 12.5.1.14.1
Parent bin: Chromatin organisation > DNA methylation > RNA-directed DNA methylation (RdDM) pathway > DNA methylation accessory complex (DDR)
